Tricarboxylic acid cycle in Hoylesella pleuritidis F0068

Class: Carbohydrate metabolism. Proteins placed by automatic annotation (unreviewed entries).

Sub-pathway: isocitrate from oxaloacetate
Step 1 of 2: citrate synthase (unknown stereospecificity) (EC 2.3.3.16); citrate (Si)-synthase (EC 2.3.3.1). Genes: HMPREF1218_2010 (U2LF94)
  oxaloacetate + acetyl-CoA + H2O = citrate + CoA + H(+) [RHEA:16845]
Step 2 of 2: aconitate hydratase (EC 4.2.1.3). Genes: HMPREF1218_2012 (U2KXH1)
  citrate = D-threo-isocitrate [RHEA:10336]

Sub-pathway: succinate from succinyl-CoA (ligase route)
Step 1 of 1: succinate--CoA ligase (ADP-forming) (EC 6.2.1.5); succinate--CoA ligase (GDP-forming) (EC 6.2.1.4). Genes: sucD (HMPREF1218_0796, U2MEU0), sucC (HMPREF1218_0797, U2MEZ9)
  succinate + ATP + CoA = succinyl-CoA + ADP + phosphate [RHEA:17661]
  GTP + succinate + CoA = succinyl-CoA + GDP + phosphate [RHEA:22120]
